A KEGG organism pathway
Organism: Corynebacterium atrinae (Prokaryotes > Bacteria > Actinomycetota > Corynebacterium)
Projected from a reference pathway through KEGG orthologs, so not all of it need apply to this organism.

[Reaction sequence 1]
(1) Benzoate => (1R,6S)-1,6-Dihydroxycyclohexa-2,4-diene-1-carboxylate. Benzoate + NADH + H+ + Oxygen <=> (1R,6S)-1,6-Dihydroxycyclohexa-2,4-diene-1-carboxylate + NAD+ (R05621, EC 1.14.12.10). Catalysed by benzoate/toluate 1,2-dioxygenase subunit alpha: cbdA (CATRI_09840); benzoate/toluate 1,2-dioxygenase subunit beta: cbdB (CATRI_09845); benzoate/toluate 1,2-dioxygenase reductase component: benC (CATRI_09850).
(2) (1R,6S)-1,6-Dihydroxycyclohexa-2,4-diene-1-carboxylate => Catechol. (1R,6S)-1,6-Dihydroxycyclohexa-2,4-diene-1-carboxylate + NAD+ <=> Catechol + NADH + CO2 + H+ (R00813, EC 1.3.1.25). Catalysed by dihydroxycyclohexadiene carboxylate dehydrogenase: ycdF (CATRI_09855).
(3) New starting compound: Toluate => cis-1,2-Dihydroxy-4-methylcyclohexa-3,5-diene-1-carboxylate. Toluate + Oxygen + NADH + H+ <=> cis-1,2-Dihydroxy-4-methylcyclohexa-3,5-diene-1-carboxylate + NAD+ (R05290, EC 1.14.12.-). Catalysed by benzoate/toluate 1,2-dioxygenase subunit alpha: cbdA; benzoate/toluate 1,2-dioxygenase subunit beta: cbdB; benzoate/toluate 1,2-dioxygenase reductase component: benC.
(4) cis-1,2-Dihydroxy-4-methylcyclohexa-3,5-diene-1-carboxylate => 4-Methylcatechol. cis-1,2-Dihydroxy-4-methylcyclohexa-3,5-diene-1-carboxylate + NAD+ <=> 4-Methylcatechol + CO2 + NADH + H+ (R05292, EC 1.3.1.67). Catalysed by dihydroxycyclohexadiene carboxylate dehydrogenase: ycdF.
(5) New starting compound: o-Toluate => 1,2-Dihydroxy-6-methylcyclohexa-3,5-dienecarboxylate. o-Toluate + Oxygen + NADH + H+ <=> 1,2-Dihydroxy-6-methylcyclohexa-3,5-dienecarboxylate + NAD+ (R05428, EC 1.14.12.-). Catalysed by benzoate/toluate 1,2-dioxygenase subunit alpha: cbdA; benzoate/toluate 1,2-dioxygenase subunit beta: cbdB; benzoate/toluate 1,2-dioxygenase reductase component: benC.
(6) 1,2-Dihydroxy-6-methylcyclohexa-3,5-dienecarboxylate => 2,3-Dihydroxytoluene. 1,2-Dihydroxy-6-methylcyclohexa-3,5-dienecarboxylate + NAD+ <=> 2,3-Dihydroxytoluene + NADH + CO2 + H+ (R05314, EC 1.3.1.68). Catalysed by dihydroxycyclohexadiene carboxylate dehydrogenase: ycdF.
(7) New starting compound: m-Methylbenzoate => 1,6-Dihydroxy-5-methylcyclohexa-2,4-dienecarboxylate. m-Methylbenzoate + NADH + Oxygen + H+ <=> 1,6-Dihydroxy-5-methylcyclohexa-2,4-dienecarboxylate + NAD+ (R05665, EC 1.14.12.-). Catalysed by benzoate/toluate 1,2-dioxygenase subunit alpha: cbdA; benzoate/toluate 1,2-dioxygenase subunit beta: cbdB; benzoate/toluate 1,2-dioxygenase reductase component: benC.
(8) 1,6-Dihydroxy-5-methylcyclohexa-2,4-dienecarboxylate => 2,3-Dihydroxytoluene. 1,6-Dihydroxy-5-methylcyclohexa-2,4-dienecarboxylate + NAD+ <=> 2,3-Dihydroxytoluene + CO2 + NADH + H+ (R05309, EC 1.3.1.-). Catalysed by dihydroxycyclohexadiene carboxylate dehydrogenase: ycdF.

[Further reactions]
  Toluate => cis-1,2-Dihydroxy-4-methylcyclohexa-3,5-diene-1-carboxylate. Toluate + Oxygen + NADPH + H+ <=> cis-1,2-Dihydroxy-4-methylcyclohexa-3,5-diene-1-carboxylate + NADP+ (R05291, EC 1.14.12.-). Catalysed by benzoate/toluate 1,2-dioxygenase subunit alpha: cbdA; benzoate/toluate 1,2-dioxygenase subunit beta: cbdB; benzoate/toluate 1,2-dioxygenase reductase component: benC.
  cis-1,2-Dihydroxy-4-methylcyclohexa-3,5-diene-1-carboxylate => 4-Methylcatechol. cis-1,2-Dihydroxy-4-methylcyclohexa-3,5-diene-1-carboxylate + NADP+ <=> 4-Methylcatechol + CO2 + NADPH + H+ (R05293, EC 1.3.1.67). Catalysed by dihydroxycyclohexadiene carboxylate dehydrogenase: ycdF.

Name of this pathway: Xylene degradation - Corynebacterium atrinae
KEGG pathway catr00622
Class: Metabolism > Xenobiotics biodegradation and metabolism

[Modules complete in this genome]
  Benzoate degradation, benzoate => catechol / methylbenzoate => methylcatechol (M00551)
